One subsystem of AGORA2 Streptococcus thoraltensis DSM 12221, a genome-scale metabolic model of Streptococcus thoraltensis DSM 12221, version 2.01: 60 reactions and 32 genes.

1. 2,3-Cyclic UMP 3-nucleotidohydrolase, EC 3.1.4.16
   2,3-cyclic UMP(1-) + H2O => 3-UMP(2-) + H+  (cytosol)
   Genes: g.29709.CDS.1063

2. 2,3-Cyclic CMP 3-nucleotidohydrolase, EC 3.1.4.16
   2,3-Cyclic CMP + H2O => 3-cmp + H+  (cytosol)
   Genes: g.29709.CDS.1063

3. 2,3-Cyclic AMP 3-nucleotidohydrolase, EC 3.1.4.16
   2,3-Cyclic AMP + H2O => 3-AMP(2-) + H+  (cytosol)
   Genes: g.29709.CDS.1063

4. 2,3-Cyclic GMP 3-nucleotidohydrolase, EC 3.1.4.16
   2,3-Cyclic GMP + H2O => 3-GMP + H+  (cytosol)
   Genes: g.29709.CDS.1063

5. deoxycytidine kinase, EC 2.7.1.74
   ATP + Deoxycytidine <=> ADP + dCMP + H+  (cytosol)

6. Cytidylate Kinase (dCMP), EC 2.7.4.13, 2.7.4.14, 2.7.4.25
   ATP + dCMP <=> ADP + dCDP  (cytosol)
   Genes: g.29709.CDS.2242

7. adenylate kinase (dCTP)
   AMP + dCTP <=> ADP + dCDP  (cytosol)
   Genes: 1123318.3.2001_17.peg

8. Adenylate Kinase, EC 2.7.4.3
   AMP + ATP <=> 2 ADP  (cytosol)
   Genes: 1123318.3.2001_17.peg

9. adenylate kinase (dTTP)
   AMP + dTTP <=> ADP + dTDP  (cytosol)
   Genes: 1123318.3.2001_17.peg

10. Adentylate Kinase (GTP), EC 2.7.4.10, 2.7.4.4
   AMP + GTP <=> ADP + GDP  (cytosol)
   Genes: 1123318.3.2001_17.peg

11. Adenylate Cyclase, EC 4.6.1.1
   ATP => 3,5-cyclic AMP(1-) + Diphosphate  (cytosol)
   Genes: g.29709.CDS.746 or g.29709.CDS.746

12. ADPribose Diphosphatase, EC 3.6.1.13
   ADPribose + H2O => AMP + 2 H+ + alpha-D-Ribose 5-phosphate  (cytosol)
   Genes: g.29709.CDS.928 or g.29709.CDS.1647

13. 3, 5-Bisphosphate Nucleotidase, EC 3.1.3.7, 3.1.3.97
   H2O + adenosine 3,5-bismonophosphate(4-) => AMP + phosphate  (cytosol)

14. CTP Synthase (NH3), EC 6.3.4.2
   ATP + Ammonium + UTP => ADP + CTP + 2 H+ + phosphate  (cytosol)
   Genes: g.29709.CDS.1091 or g.29709.CDS.1539

15. adenylate kinase (CTP)
   AMP + CTP <=> ADP + CDP  (cytosol)
   Genes: 1123318.3.2001_17.peg

16. Cytidylate Kinase (CMP), EC 2.7.4.14, 2.7.4.25
   ATP + CMP <=> ADP + CDP  (cytosol)
   Genes: g.29709.CDS.2242

17. Ribonucleoside-Diphosphate Reductase (CDP), EC 1.17.4.1
   CDP + Reduced thioredoxin => dCDP + H2O + Oxidized thioredoxin  (cytosol)
   Genes: g.29709.CDS.1913 and g.29709.CDS.1943 and g.29709.CDS.1778

18. ribonucleoside-triphosphate reductase (CTP), EC 1.17.4.2
   CTP + Reduced thioredoxin => dCTP + H2O + Oxidized thioredoxin  (cytosol)
   Genes: g.29709.CDS.2186

19. ATPcytidine 5-Phosphotransferase, EC 2.7.1.213, 2.7.1.48
   ATP + Cytidine => ADP + CMP + H+  (cytosol)
   Genes: g.29709.CDS.1112

20. cytidine kinase (GTP), EC 2.7.1.213, 2.7.1.48
   Cytidine + GTP => CMP + GDP + H+  (cytosol)
   Genes: g.29709.CDS.1112

21. ITPcytidine 5-phosphotransferase, EC 2.7.4.14
   Cytidine + ITP(3-) => CMP + H+ + IDP(3-)  (cytosol)
   Genes: g.29709.CDS.2242

22. UTPcytidine 5-phosphotransferase, EC 2.7.1.48
   Cytidine + UTP => CMP + H+ + UDP  (cytosol)
   Genes: g.29709.CDS.1112

23. Deoxyuridine Kinase (ATP:Deoxyuridine), EC 2.7.1.145, 2.7.1.21
   ATP + Deoxyuridine => ADP + dUMP + H+  (cytosol)
   Genes: g.29709.CDS.377

24. Thymidylate Synthase, EC 2.1.1.45
   dUMP + 5,10-Methylenetetrahydrofolate => 7,8-Dihydrofolate + dTMP  (cytosol)
   Genes: 1123318.3.275_20.peg

25. DTMP Kinase, EC 2.7.4.12, 2.7.4.13, 2.7.4.9
   ATP + dTMP => ADP + dTDP  (cytosol)
   Genes: g.29709.CDS.798

26. ATP:dUMP Phosphotransferase, EC 3.2.1.18
   ATP + dUMP <=> ADP + dUDP  (cytosol)
   Genes: g.29709.CDS.493 or g.29709.CDS.1009

27. adenylate kinase (dUTP)
   AMP + dUTP <=> ADP + dUDP  (cytosol)
   Genes: 1123318.3.2001_17.peg

28. Deoxyuridine Phosphorylase, EC 2.4.2.1, 2.4.2.2, 2.4.2.3, 2.4.2.4
   Deoxyuridine + phosphate <=> 2-Deoxy-D-ribose 1-phosphate + uracil  (cytosol)
   Genes: (g.29709.CDS.984 or g.29709.CDS.666) or g.29709.CDS.463

29. 5-Nucleotidase (AMP), EC 3.1.3.5
   AMP + H2O => Adenosine + phosphate  (cytosol)
   Genes: g.29709.CDS.1335

30. Adenosine Kinase, EC 2.7.1.20, 2.7.1.74
   Adenosine + ATP => ADP + AMP + H+  (cytosol)
   Genes: g.29709.CDS.821

31. Purine-Nucleoside Phosphorylase (Adenosine), EC 2.4.2.1
   Adenosine + phosphate <=> Adenine + alpha-D-Ribose 1-phosphate  (cytosol)
   Genes: g.29709.CDS.984 or g.29709.CDS.666

32. Purine-Nucleoside Phosphorylase (Xanthosine), EC 2.4.2.-, 2.4.2.1
   phosphate + xanthosine <=> alpha-D-Ribose 1-phosphate + Xanthine  (cytosol)
   Genes: g.29709.CDS.984 or g.29709.CDS.666

33. Ribonucleoside-Diphosphate Reductase (ADP), EC 1.17.4.1
   ADP + Reduced thioredoxin => dADP + H2O + Oxidized thioredoxin  (cytosol)
   Genes: g.29709.CDS.1913 and g.29709.CDS.1943 and g.29709.CDS.1778

34. adenylate kinase (dATP)
   AMP + dATP <=> ADP + dADP  (cytosol)
   Genes: 1123318.3.2001_17.peg

35. guanylate kinase (GMPdATP), EC 2.7.4.8
   dATP + GMP <=> dADP + GDP  (cytosol)
   Genes: g.29709.CDS.1009

36. ATP:AMP Phosphotransferase Ec:2.7.4.11
   ATP + dAMP(2-) <=> ADP + dADP  (cytosol)
   Genes: g.29709.CDS.2188

37. Ribonucleoside-Diphosphate Reductase (GDP), EC 1.17.4.1
   GDP + Reduced thioredoxin => dGDP + H2O + Oxidized thioredoxin  (cytosol)
   Genes: g.29709.CDS.1778 and g.29709.CDS.1943 and g.29709.CDS.1913

38. adenylate kinase (dGTP)
   AMP + dGTP <=> ADP + dGDP  (cytosol)
   Genes: 1123318.3.2001_17.peg

39. Deoxyguanylate Kinase (dGMP:ATP), EC 2.7.4.12, 2.7.4.13, 2.7.4.8
   ATP + dGMP <=> ADP + dGDP  (cytosol)
   Genes: g.29709.CDS.1009 or g.29709.CDS.1009

40. Ribonucleoside-Diphosphate Reductase (UDP), EC 1.17.4.1
   Reduced thioredoxin + UDP => dUDP + H2O + Oxidized thioredoxin  (cytosol)
   Genes: g.29709.CDS.1778 and g.29709.CDS.1943 and g.29709.CDS.1913

41. ribonucleoside-triphosphate reductase (ATP), EC 1.17.4.2
   ATP + Reduced thioredoxin => dATP + H2O + Oxidized thioredoxin  (cytosol)
   Genes: g.29709.CDS.2186

42. ribonucleoside-triphosphate reductase (GTP), EC 1.17.4.2
   GTP + Reduced thioredoxin => dGTP + H2O + Oxidized thioredoxin  (cytosol)
   Genes: g.29709.CDS.2186

43. Nucleoside triphosphate tripolyhydrolase, EC 3.1.5.1
   dGTP + H2O => Deoxyguanosine + triphosphate(5-)  (cytosol)
   Genes: g.29709.CDS.324

44. ATP:Deoxyguanosine 5-Phosphotransferase, EC 2.7.1.113
   ATP + Deoxyguanosine => ADP + dGMP + H+  (cytosol)
   Genes: (g.29709.CDS.304 and g.29709.CDS.304) or g.29709.CDS.304

45. 5-Nucleotidase (dGMP), EC 3.1.3.5, 3.1.3.89
   dGMP + H2O => Deoxyguanosine + phosphate  (cytosol)
   Genes: g.29709.CDS.1335

46. adenylate kinase (Inorganic triphosphate), EC 2.7.4.3
   AMP + triphosphate(5-) <=> ADP + Diphosphate  (cytosol)
   Genes: g.29709.CDS.2188

47. ribonucleoside-triphosphate reductase (UTP), EC 1.17.4.2
   Reduced thioredoxin + UTP => dUTP + H2O + Oxidized thioredoxin  (cytosol)
   Genes: g.29709.CDS.2186

48. Thymidine Kinase (ATP:Thymidine), EC 2.7.1.145, 2.7.1.21
   ATP + Thymidine => ADP + dTMP + H+  (cytosol)
   Genes: g.29709.CDS.377

49. UMP Kinase, EC 2.7.4.14, 2.7.4.22, 2.7.4.4
   ATP + UMP <=> ADP + UDP  (cytosol)
   Genes: 1123318.3.peg.955

50. Uridine triphosphate:AMP phosphotransferase, EC 2.7.4.10
   AMP + UTP <=> ADP + UDP  (cytosol)
   Genes: 1123318.3.2001_17.peg

51. Adenylosuccinate Synthase, EC 6.3.4.4
   L-aspartate + GTP + IMP => N6-(1,2-Dicarboxyethyl)-AMP + GDP + 2 H+ + phosphate  (cytosol)
   Genes: 1123318.3.841.peg

52. Deoxyadenosine Deaminase, EC 3.5.4.4
   2-deoxyadenosine + H2O + H+ => Deoxyinosine + Ammonium  (cytosol)
   Genes: g.29709.CDS.683

53. Deoxyadenosine Kinase, EC 2.7.1.145, 2.7.1.74, 2.7.1.76
   ATP + 2-deoxyadenosine => ADP + dAMP(2-) + H+  (cytosol)
   Genes: g.29709.CDS.304 and g.29709.CDS.304

54. 5-Nucleotidase (dAMP), EC 3.1.3.5, 3.1.3.89
   dAMP(2-) + H2O => 2-deoxyadenosine + phosphate  (cytosol)
   Genes: g.29709.CDS.1335

55. Guanylate Kinase (GMP:ATP), EC 2.7.4.8
   ATP + GMP <=> ADP + GDP  (cytosol)
   Genes: g.29709.CDS.1009 or g.29709.CDS.1009

56. GMP Reductase, EC 1.7.1.7
   GMP + 2 H+ + NADPH => IMP + NADP+ + Ammonium  (cytosol)
   Genes: 1123318.3.417.peg

57. IMP Dehydrogenase, EC 1.1.1.205
   H2O + IMP + NAD+ => H+ + NADH + Xanthosine 5-phosphate  (cytosol)
   Genes: 1123318.3.154_19.peg

58. GMP Synthase, EC 6.3.5.2
   ATP + L-glutamine + H2O + Xanthosine 5-phosphate => AMP + L-glutamate + GMP + 2 H+ + Diphosphate  (cytosol)
   Genes: 1123318.3.1556_17.peg

59. 5-Nucleotidase (GMP), EC 3.1.3.5
   GMP + H2O => Guanosine + phosphate  (cytosol)
   Genes: g.29709.CDS.1335

60. 5-Nucleotidase (XMP), EC 3.1.3.5
   H2O + Xanthosine 5-phosphate => phosphate + xanthosine  (cytosol)
   Genes: g.29709.CDS.1335

Subsystem: Nucleotide interconversion